Pathway: D-Amino acid metabolism - Aspergillus chevalieri
KEGG pathway ache00470
Organism: Aspergillus chevalieri (Eukaryotes > Fungi > Ascomycetes > Eurotiomycetes)
Genes are placed on KEGG's reference pathway by orthology. The organism may not use every step.
Only part of this genome's gene assignments is listed here.
Class: Metabolism > Metabolism of other amino acids

Reactions:
cis-4-Hydroxy-D-proline => 1-Pyrroline-4-hydroxy-2-carboxylate. cis-4-Hydroxy-D-proline + Oxygen <=> 1-Pyrroline-4-hydroxy-2-carboxylate + Hydrogen peroxide (R04221, EC 1.4.3.3). Catalysed by D-amino-acid oxidase: ACHE_41126A, ACHE_51214A, ACHE_60836A.
D-Arginine => D-Ornithine. D-Arginine + H2O <=> D-Ornithine + Urea (R02458, EC 3.5.3.10). Catalysed by guanidinobutyrase / D-arginase: ACHE_41345S, ACHE_80304S.
D-Ornithine => 5-Amino-2-oxopentanoic acid. D-Ornithine + H2O + Oxygen <=> 5-Amino-2-oxopentanoic acid + Ammonia + Hydrogen peroxide (R02457, EC 1.4.3.3). Catalysed by D-amino-acid oxidase: ACHE_41126A, ACHE_51214A, ACHE_60836A.
D-Arginine => 5-Guanidino-2-oxopentanoate. D-Arginine + H2O + Oxygen <=> 5-Guanidino-2-oxopentanoate + Ammonia + Hydrogen peroxide (R02923, EC 1.4.3.3). Catalysed by D-amino-acid oxidase: ACHE_41126A, ACHE_51214A, ACHE_60836A.
D-Serine <=> Pyruvate. D-Serine <=> Pyruvate + Ammonia (R00221, EC 4.3.1.18). Catalysed by D-serine ammonia-lyase: ACHE_31210A.
D-Proline => 1-Pyrroline-2-carboxylate. D-Proline + Oxygen <=> 1-Pyrroline-2-carboxylate + Hydrogen peroxide (R02894, EC 1.4.3.3). Catalysed by D-amino-acid oxidase: ACHE_41126A, ACHE_51214A, ACHE_60836A.
